Organism: Tropicibacter naphthalenivorans. Proteins placed by automatic annotation (unreviewed entries).

Sub-pathway: D-ribose 5-phosphate from beta-D-ribopyranose
Step 2 of 2: ribokinase (EC 2.7.1.15). Genes: rbsK (TRN7648_02567, A0A0N7M068)
  D-ribose + ATP = D-ribose 5-phosphate + ADP + H(+) [RHEA:13697]

Pathway: D-ribose degradation (carbohydrate metabolism) in Tropicibacter naphthalenivorans.
